Heme biosynthesis in Candidatus Symbiobacter mobilis CR

Genome GCF_000477435.1 (Betaproteobacteria); 9 of 14 orthologous groups present.

- GlnS, Glutamyl-tRNA synthetase (COG0008; EC 6.1.1.17): CENROD_RS01740 (WP_022771342.1, 606 aa), CENROD_RS11510 (WP_022776549.1, 467 aa)
  tRNA(Glu) + L-glutamate + ATP = L-glutamyl-tRNA(Glu) + AMP + diphosphate
- HemA, Glutamyl-tRNA reductase (COG0373; EC 1.2.1.70): CENROD_RS09580 (WP_022775311.1, 421 aa)
  (S)-4-amino-5-oxopentanoate + tRNA(Glu) + NADP(+) = L-glutamyl-tRNA(Glu) + NADPH + H(+)
- HemL, Glutamate-1-semialdehyde aminotransferase (COG0001; EC 5.4.3.8): CENROD_RS05040 (WP_022772035.1, 431 aa)
  (S)-4-amino-5-oxopentanoate = 5-aminolevulinate
- HemB, Delta-aminolevulinic acid dehydratase (porphobilinogen synthase) (COG0113; EC 4.2.1.24): CENROD_RS05645 (WP_022772387.1, 340 aa)
  2 5-aminolevulinate = porphobilinogen + 2 H2O + H(+)
- HemC, Porphobilinogen deaminase (COG0181; EC 2.5.1.61): CENROD_RS07885 (WP_022774074.1, 308 aa)
  4 porphobilinogen + H2O = hydroxymethylbilane + 4 NH4(+)
- HemD, Uroporphyrinogen-III synthase (COG1587; EC 4.2.1.75): CENROD_RS07890 (WP_022774078.1, 282 aa)
  hydroxymethylbilane = uroporphyrinogen III + H2O
- HemE, Uroporphyrinogen-III decarboxylase (COG0407; EC 4.1.1.37): CENROD_RS03905 (WP_022771803.1, 367 aa)
  uroporphyrinogen III + 4 H(+) = coproporphyrinogen III + 4 CO2
- HemN, Coproporphyrinogen III oxidase, SAM-dependent (COG0635; EC 1.3.98.3): CENROD_RS03345 (WP_022771680.1, 396 aa), CENROD_RS10480 (WP_022775944.1, 465 aa)
  coproporphyrinogen III + 2 S-adenosyl-L-methionine = protoporphyrinogen IX + 2 5'-deoxyadenosine + 2 L-methionine + 2 CO2
- HemH, Protoheme ferro-lyase (ferrochelatase) (COG0276; EC 4.99.1.1): CENROD_RS01880 (WP_022771372.1, 334 aa)
Not found in this genome: HemF (COG0408), FldA (COG0716), HemY (COG1232), HemJ (COG1981), CysG2 (COG1648)
